A KEGG organism pathway
Organism: Cervus canadensis (wapiti) (Eukaryotes > Animals > Mammals > Artiodactyla)
Derived from the reference map by orthology, which does not show that the pathway is active here.

Interactions and regulation (reference wiring, genes placed by orthology)
MAP2K5 activates MAPK7 by phosphorylation.
MAPK7 induces expression of PTGS2, MEF2C, JUN, CCND1, FOS and ELK1.
OXT activates OXTR.
OXTR activates GNAQ, 122448612 [GNAS]/122448614 [GNAS]/122454307 [GNAS], GNAI2 group (GNAI2, GNAI3, GNAI1, GNAO1) and CACNA1C group (CACNA1C, CACNA1D, CACNA1F, CACNA1S, CACNB2, CACNB3, CACNB4, CACNA2D1, CACNA2D2, CACNA2D3, CACNA2D4, CACNG1, CACNG2, CACNG3, CACNG4, CACNG5, CACNG6, CACNG7, CACNG8).
OXTR indirectly activates RHOA.
GNAQ activates HRAS group (HRAS, KRAS, NRAS, 122446047 [KRAS]) and PLCB3 group (PLCB3, PLCB2, PLCB1, PLCB4).
GNAQ inhibits KCNJ2 group (KCNJ2, KCNJ12, KCNJ4, KCNJ14).
HRAS group activates RAF1.
RAF1 activates MAP2K1 group (MAP2K1, 122440231 [MAP2K2], 122440910 [MAP2K2], 122446062 [MAP2K2]) by phosphorylation.
MAP2K1 group activates MAPK3/MAPK1/122447261 [ERK] by phosphorylation.
MAPK3/MAPK1/122447261 [ERK] activates PLA2G4B group (PLA2G4B, PLA2G4E, PLA2G4D, PLA2G4F, PLA2G4A) by phosphorylation.
MAPK3/MAPK1/122447261 [ERK] induces expression of PTGS2, MEF2C, JUN, CCND1, FOS and ELK1.
PLA2G4B group activates Arachidonate.
PLCB3 group activates Diacylglycerol and D-myo-Inositol 1,4,5-trisphosphate.
D-myo-Inositol 1,4,5-trisphosphate activates ITPR1/ITPR2/ITPR3.
Diacylglycerol activates PRKCA/PRKCB/PRKCG.
PRKCA/PRKCB/PRKCG activates CD38.
PRKCA/PRKCB/PRKCG activates RAF1 by phosphorylation.
CD38 activates Cyclic ADP-ribose.
Cyclic ADP-ribose activates TRPM2 and RYR1/RYR2/RYR3.
RHOA activates ROCK1/ROCK2.
ROCK1/ROCK2 inhibits PPP1CC group (PPP1CC, PPP1CA, PPP1CB, PPP1R12A, PPP1R12B, PPP1R12C, 122435753 [PPP1C], 122440096 [PPP1C]) by phosphorylation.
PPP1CC group activates MYL6B group (MYL6B, MYL6, MYL9, 122437006 [MYL9]) by dephosphorylation.
GNAI2 group activates KCNJ3 group (KCNJ3, KCNJ6, KCNJ9, KCNJ5).
GNAI2 group inhibits ADCY1 group (ADCY1, ADCY2, ADCY3, ADCY4, ADCY5, ADCY6, ADCY7, ADCY8, ADCY9).
GNAI2 group indirectly activates PLCB3 group, PIK3CG/PIK3R5/PIK3R6 and SRC.
ADCY1 group activates 3',5'-Cyclic AMP.
3',5'-Cyclic AMP activates PRKACB/PRKACA.
PIK3CG/PIK3R5/PIK3R6 indirectly activates EGFR.
EGFR indirectly activates MAPK3/MAPK1/122447261 [ERK].
MAPK3/MAPK1/122447261 [ERK] induces expression of CDKN1A.
PLCB3 group indirectly activates EGFR.
SRC indirectly activates EGFR.
122448612 [GNAS]/122448614 [GNAS]/122454307 [GNAS] activates ADCY1 group.
Calcium cation activates PRKCA/PRKCB/PRKCG and CALM3 group (CALM3, CALM2, CALML4, CALM1, CALML6, 122420753 [CALM], 122445547 [CALM], 122448285 [CALM], 122448900 [CALM], 122453208 [CALM]).
CALM3 group activates PPP3CA group (PPP3CA, PPP3CC, PPP3CB, PPP3R2, PPP3R1), CAMKK2, CAMK1 group (CAMK1, CAMK1D, CAMK1G, CAMK2D, CAMK2B, CAMK2A, CAMK2G, CAMK4) and MYLK3 group (MYLK3, MYLK4, MYLK, MYLK2).
PPP3CA group activates NFATC1 group (NFATC1, NFATC2, NFATC3, NFATC4) by dephosphorylation.
NFATC1 group induces expression of PTGS2, RGS2/122454310 [RGS2] and RCAN1.
CAMKK2 activates PRKAA2 group (PRKAA2, PRKAA1, PRKAB1, PRKAB2, PRKAG3, PRKAG1, PRKAG2).
MYLK3 group activates MYL6B group by phosphorylation.
Nitric oxide activates GUCY1A2 group (GUCY1A2, GUCY1A1, GUCY1B1, 122447224 [GUCY1B]).
GUCY1A2 group activates 3',5'-Cyclic GMP.
NPPA activates NPR1/NPR2.
NPR1/NPR2 activates 3',5'-Cyclic GMP.
ACTB/ACTG1 binds MYL6B group.

Genes
MYLK3 (122421038): myosin light chain kinase 3 isoform X1 [K00907; EC 2.7.11.18]
MYLK4 (122429898): myosin light chain kinase family member 4 isoform X1 [K00907; EC 2.7.11.18]
MYLK (122444644): myosin light chain kinase, smooth muscle isoform X1 [K00907; EC 2.7.11.18]
MYLK2 (122448844): myosin light chain kinase 2, skeletal/cardiac muscle isoform X1 [K00907; EC 2.7.11.18]
CD38 (122428274): ADP-ribosyl cyclase/cyclic ADP-ribose hydrolase 1 [K01242; EC 3.2.2.6, 2.4.99.20]
122420753: calmodulin-1-like [K02183]
CALM3 (122420755): calmodulin-3 [K02183]
CALM2 (122441648): calmodulin-2 [K02183]
CALML4 (122443081): calmodulin-like protein 4 isoform X1 [K02183]
CALM1 (122443955): calmodulin-1 isoform X1 [K02183]
122445547: calmodulin-1 [K02183]
122448285: calmodulin-like [K02183]
122448900: calmodulin-2/4-like [K02183]
CALML6 (122451732): LOW QUALITY PROTEIN: calmodulin-like protein 6 [K02183]
122453208: calmodulin-1-like [K02183]
PRKCA (122424748): protein kinase C alpha type isoform X1 [K02677; EC 2.7.11.13]
HRAS (122430591): GTPase HRas isoform X1 [K02833]
EEF2 (122440227): elongation factor 2 [K03234]
OXTR (122424245): oxytocin receptor [K04229]
PRKACB (122436774): cAMP-dependent protein kinase catalytic subunit beta isoform X1 [K04345; EC 2.7.11.11]
PRKACA (122440547): cAMP-dependent protein kinase catalytic subunit alpha [K04345; EC 2.7.11.11]
PPP3CA (122422203): serine/threonine-protein phosphatase 2B catalytic subunit alpha isoform isoform X1 [K04348; EC 3.1.3.16]
PPP3CC (122431708): serine/threonine-protein phosphatase 2B catalytic subunit gamma isoform isoform X1 [K04348; EC 3.1.3.16]
PPP3CB (122446399): serine/threonine-protein phosphatase 2B catalytic subunit beta isoform isoform X1 [K04348; EC 3.1.3.16]
EGFR (122424243): epidermal growth factor receptor [K04361; EC 2.7.10.1]
RAF1 (122425059): RAF proto-oncogene serine/threonine-protein kinase isoform X1 [K04366; EC 2.7.11.1]
MAP2K1 (122443062): dual specificity mitogen-activated protein kinase kinase 1 isoform X1 [K04368; EC 2.7.12.2]
122440231: dual specificity mitogen-activated protein kinase kinase 2-like [K04369; EC 2.7.12.2]
122440910: dual specificity mitogen-activated protein kinase kinase 2-like [K04369; EC 2.7.12.2]
122446062: LOW QUALITY PROTEIN: dual specificity mitogen-activated protein kinase kinase 2-like [K04369; EC 2.7.12.2]
MAPK3 (122433033): mitogen-activated protein kinase 3 [K04371; EC 2.7.11.24]
122447261: mitogen-activated protein kinase 1-like [K04371; EC 2.7.11.24]
MAPK1 (122455309): mitogen-activated protein kinase 1 [K04371; EC 2.7.11.24]
ELK1 (122434868): ETS domain-containing protein Elk-1 [K04375]
FOS (122443873): proto-oncogene C-Fos [K04379]
NFATC1 (122425388): nuclear factor of activated T-cells, cytoplasmic 1 isoform X1 [K04446]
JUN (122436906): transcription factor AP-1 [K04448]
MEF2C (122439544): myocyte-specific enhancer factor 2C isoform X1 [K04454]
MAP2K5 (122443078): dual specificity mitogen-activated protein kinase kinase 5 isoform X1 [K04463; EC 2.7.12.2]
MAPK7 (122444207): mitogen-activated protein kinase 7 isoform X1 [K04464; EC 2.7.11.24]
CCND1 (122430666): G1/S-specific cyclin-D1 isoform X1 [K04503]
RHOA (122424963): transforming protein RhoA [K04513]
ROCK1 (122425883): rho-associated protein kinase 1 isoform X1 [K04514; EC 2.7.11.39]
CAMK2D (122422042): calcium/calmodulin-dependent protein kinase type II subunit delta isoform X1 [K04515; EC 2.7.11.17]
CAMK2B (122438529): calcium/calmodulin-dependent protein kinase type II subunit beta isoform X1 [K04515; EC 2.7.11.17]
CAMK2A (122439705): calcium/calmodulin-dependent protein kinase type II subunit alpha isoform X1 [K04515; EC 2.7.11.17]
CAMK2G (122446388): calcium/calmodulin-dependent protein kinase type II subunit gamma isoform X1 [K04515; EC 2.7.11.17]
GNAO1 (122420097): guanine nucleotide-binding protein G(o) subunit alpha isoform X1 [K04534]
GNAI2 (122424468): guanine nucleotide-binding protein G(I) subunit alpha-2 [K04630]
GNAI3 (122436579): guanine nucleotide-binding protein G(I) subunit alpha-3 [K04630]
GNAI1 (122438257): guanine nucleotide-binding protein G(I) subunit alpha-1 [K04630]
122448612: guanine nucleotide-binding protein G(s) subunit alpha isoforms short isoform X1 [K04632]
122448614: neuroendocrine secretory protein 55 [K04632]
122454307: uncharacterized protein LOC122454307 [K04632]
GNAQ (122453031): guanine nucleotide-binding protein G(q) subunit alpha [K04634]
CACNA1C (122424089): voltage-dependent L-type calcium channel subunit alpha-1C isoform X1 [K04850]
CACNA1D (122424654): voltage-dependent L-type calcium channel subunit alpha-1D isoform X1 [K04851]
CACNA1F (122434769): voltage-dependent L-type calcium channel subunit alpha-1F isoform X1 [K04853]
CACNA1S (122452261): voltage-dependent L-type calcium channel subunit alpha-1S [K04857]
CACNA2D1 (122438248): voltage-dependent calcium channel subunit alpha-2/delta-1 isoform X1 [K04858]
CACNA2D2 (122424547): voltage-dependent calcium channel subunit alpha-2/delta-2 isoform X1 [K04859]
CACNA2D3 (122424421): voltage-dependent calcium channel subunit alpha-2/delta-3 isoform X1 [K04860]
CACNA2D4 (122423115): voltage-dependent calcium channel subunit alpha-2/delta-4 [K04861]
CACNB2 (122448067): voltage-dependent L-type calcium channel subunit beta-2 isoform X1 [K04863]
CACNB3 (122427248): voltage-dependent L-type calcium channel subunit beta-3 isoform X1 [K04864]
CACNB4 (122453844): voltage-dependent L-type calcium channel subunit beta-4 isoform X1 [K04865]
CACNG1 (122424543): voltage-dependent calcium channel gamma-1 subunit [K04866]
CACNG2 (122424005): voltage-dependent calcium channel gamma-2 subunit [K04867]
CACNG3 (122433157): voltage-dependent calcium channel gamma-3 subunit [K04868]
CACNG4 (122424595): voltage-dependent calcium channel gamma-4 subunit [K04869]
CACNG5 (122424694): voltage-dependent calcium channel gamma-5 subunit [K04870]
CACNG6 (122420211): voltage-dependent calcium channel gamma-6 subunit isoform X1 [K04871]
CACNG7 (122420207): voltage-dependent calcium channel gamma-7 subunit [K04872]
CACNG8 (122420210): voltage-dependent calcium channel gamma-8 subunit [K04873]
ITPR1 (122424343): inositol 1,4,5-trisphosphate receptor type 1 isoform X1 [K04958]
ITPR2 (122423671): inositol 1,4,5-trisphosphate receptor type 2 isoform X1 [K04959]
ITPR3 (122430147): inositol 1,4,5-trisphosphate receptor type 3 [K04960]
RYR1 (122420334): ryanodine receptor 1 isoform X1 [K04961]
RYR2 (122446827): ryanodine receptor 2 [K04962]
RYR3 (122443334): ryanodine receptor 3 isoform X1 [K04963]
TRPM2 (122445409): transient receptor potential cation channel subfamily M member 2 [K04977; EC 3.6.1.13]
KCNJ2 (122429722): inward rectifier potassium channel 2 [K04996]
KCNJ3 (122453702): G protein-activated inward rectifier potassium channel 1 isoform X1 [K04997]
KCNJ4 (122424003): inward rectifier potassium channel 4 [K04998]
KCNJ5 (122431339): potassium inwardly-rectifying channel subfamily J member 5 [K04999]
KCNJ6 (122445484): G protein-activated inward rectifier potassium channel 2 [K05000]
KCNJ9 (122430986): potassium inwardly-rectifying channel subfamily J member 9 [K05002]
KCNJ12 (122443673): ATP-sensitive inward rectifier potassium channel 12 [K05005]
KCNJ14 (122421066): ATP-sensitive inward rectifier potassium channel 14 [K05007]
OXT (122448222): oxytocin-neurophysin 1 [K05243]
ACTB (122432952): actin, cytoplasmic 1 [K05692]
ACTG1 (122438358): actin, cytoplasmic 2 [K05692]
SRC (122448145): proto-oncogene tyrosine-protein kinase Src [K05704; EC 2.7.10.2]
PLCB3 (122430651): 1-phosphatidylinositol 4,5-bisphosphate phosphodiesterase beta-3 isoform X1 [K05858; EC 3.1.4.11]
PLCB2 (122443383): 1-phosphatidylinositol 4,5-bisphosphate phosphodiesterase beta-2 isoform X1 [K05858; EC 3.1.4.11]
PLCB1 (122448380): 1-phosphatidylinositol 4,5-bisphosphate phosphodiesterase beta-1 isoform X1 [K05858; EC 3.1.4.11]
PLCB4 (122448381): 1-phosphatidylinositol 4,5-bisphosphate phosphodiesterase beta-4 isoform X1 [K05858; EC 3.1.4.11]
CAMK4 (122439461): calcium/calmodulin-dependent protein kinase type IV [K05869; EC 2.7.11.17]
PPP3R2 (122431959): calcineurin subunit B type 2 [K06268]
PPP3R1 (122441856): calcineurin subunit B type 1 [K06268]
PPP1CC (122423576): serine/threonine-protein phosphatase PP1-gamma catalytic subunit [K06269; EC 3.1.3.16]
PPP1CA (122430818): serine/threonine-protein phosphatase PP1-alpha catalytic subunit [K06269; EC 3.1.3.16]
122435753: serine/threonine-protein phosphatase PP1-gamma catalytic subunit-like [K06269; EC 3.1.3.16]
122440096: serine/threonine-protein phosphatase PP1-gamma catalytic subunit [K06269; EC 3.1.3.16]
PPP1CB (122441910): serine/threonine-protein phosphatase PP1-beta catalytic subunit [K06269; EC 3.1.3.16]
PPP1R12A (122427569): protein phosphatase 1 regulatory subunit 12A isoform X1 [K06270]
CDKN1A (122429747): cyclin-dependent kinase inhibitor 1 [K06625]
PRKAA2 (122436917): 5'-AMP-activated protein kinase catalytic subunit alpha-2 isoform X1 [K07198; EC 2.7.11.31]
PRKAA1 (122454166): 5'-AMP-activated protein kinase catalytic subunit alpha-1 isoform X1 [K07198; EC 2.7.11.31]
PRKAB1 (122423371): 5'-AMP-activated protein kinase subunit beta-1 [K07199]
PRKAB2 (122435126): 5'-AMP-activated protein kinase subunit beta-2 isoform X1 [K07199]
PRKAG3 (122426666): 5'-AMP-activated protein kinase subunit gamma-3 isoform X1 [K07200]
PRKAG1 (122427653): 5'-AMP-activated protein kinase subunit gamma-1 [K07200]
PRKAG2 (122438890): 5'-AMP-activated protein kinase subunit gamma-2 isoform X1 [K07200]
CAMKK2 (122423763): calcium/calmodulin-dependent protein kinase kinase 2 isoform X1 [K07359; EC 2.7.11.17]
KRAS (122423876): GTPase KRas isoform X1 [K07827]
122446047: GTPase KRas [K07827]
NRAS (122435924): GTPase NRas [K07828]
ADCY1 (122438514): adenylate cyclase type 1 [K08041; EC 4.6.1.1]
ADCY2 (122454210): adenylate cyclase type 2 isoform X1 [K08042; EC 4.6.1.1]
ADCY3 (122441999): adenylate cyclase type 3 [K08043; EC 4.6.1.1]
ADCY4 (122443147): adenylate cyclase type 4 [K08044; EC 4.6.1.1]
ADCY5 (122444643): adenylate cyclase type 5 [K08045; EC 4.6.1.1]
ADCY6 (122427399): adenylate cyclase type 6 isoform X1 [K08046; EC 4.6.1.1]
ADCY7 (122421548): adenylate cyclase type 7 [K08047; EC 4.6.1.1]
ADCY8 (122451315): adenylate cyclase type 8 isoform X1 [K08048; EC 4.6.1.1]
ADCY9 (122432769): adenylate cyclase type 9 isoform X1 [K08049; EC 4.6.1.1]
CAMK1 (122424606): calcium/calmodulin-dependent protein kinase type 1 [K08794; EC 2.7.11.17]
CAMK1D (122448362): calcium/calmodulin-dependent protein kinase type 1D isoform X1 [K08794; EC 2.7.11.17]
CAMK1G (122452067): calcium/calmodulin-dependent protein kinase type 1G isoform X1 [K08794; EC 2.7.11.17]
PTGS2 (122452326): prostaglandin G/H synthase 2 [K11987; EC 1.14.99.1]
GUCY1A2 (122449537): guanylate cyclase soluble subunit alpha-2 [K12318; EC 4.6.1.2]
GUCY1A1 (122453663): guanylate cyclase soluble subunit alpha-1 [K12318; EC 4.6.1.2]
122447224: guanylate cyclase soluble subunit beta-2-like isoform X1 [K12319; EC 4.6.1.2]
GUCY1B1 (122453650): guanylate cyclase soluble subunit beta-1 isoform X1 [K12319; EC 4.6.1.2]
NPR1 (122433371): atrial natriuretic peptide receptor 1 [K12323; EC 4.6.1.2]
NPR2 (122453024): atrial natriuretic peptide receptor 2 isoform X1 [K12324; EC 4.6.1.2]
PPP1R12B (122452339): protein phosphatase 1 regulatory subunit 12B isoform X1 [K12329]
NPPA (122452300): natriuretic peptides A [K12334]
MYL6B (122427302): myosin light chain 6B isoform X1 [K12751]
MYL6 (122427305): myosin light polypeptide 6 isoform X1 [K12751]
122437006: myosin regulatory light chain 2, smooth muscle major isoform-like isoform X1 [K12755]
MYL9 (122447927): myosin regulatory light polypeptide 9 [K12755]
PLA2G4B (122443430): cytosolic phospholipase A2 beta isoform X1 [K16342; EC 3.1.1.4]
PLA2G4E (122443435): cytosolic phospholipase A2 epsilon isoform X1 [K16342; EC 3.1.1.4]
PLA2G4D (122444120): cytosolic phospholipase A2 delta isoform X1 [K16342; EC 3.1.1.4]
PLA2G4F (122444121): cytosolic phospholipase A2 zeta isoform X1 [K16342; EC 3.1.1.4]
PLA2G4A (122452049): cytosolic phospholipase A2 isoform X1 [K16342; EC 3.1.1.4]
NFATC2 (122448615): nuclear factor of activated T-cells, cytoplasmic 2 isoform X1 [K17332]
NFATC3 (122420851): nuclear factor of activated T-cells, cytoplasmic 3 isoform X1 [K17333]
NFATC4 (122443145): nuclear factor of activated T-cells, cytoplasmic 4 [K17334]
ROCK2 (122442064): rho-associated protein kinase 2 isoform X1 [K17388; EC 2.7.11.39]
PPP1R12C (122420802): protein phosphatase 1 regulatory subunit 12C isoform X1 [K17457]
RCAN1 (122428710): calcipressin-1 [K17901]
RGS2 (122452183): regulator of G-protein signaling 2 [K18154]
122454310: regulator of G-protein signaling 2 [K18154]
PRKCB (122433081): protein kinase C beta type isoform X1 [K19662; EC 2.7.11.13]
PRKCG (122420171): protein kinase C gamma type [K19663; EC 2.7.11.13]
PIK3CG (122438308): phosphatidylinositol 4,5-bisphosphate 3-kinase catalytic subunit gamma isoform [K21289; EC 2.7.1.153]
PIK3R5 (122445310): phosphoinositide 3-kinase regulatory subunit 5 isoform X1 [K21290]
PIK3R6 (122445331): phosphoinositide 3-kinase regulatory subunit 6 isoform X1 [K21290]

Name of this pathway: Oxytocin signaling pathway - Cervus canadensis (wapiti)
KEGG pathway ccad04921
Class: Organismal Systems > Endocrine system
